AGORA2 Prevotella amnii DNF00307: Purine catabolism
Organism: Prevotella amnii DNF00307
9 reactions and 9 genes.
Reactions are grouped by the subsystem they have in other AGORA2 strains.

1. 5aizc decarboxylase (5AIZCDC), EC 4.1.1.21
   5-amino-1-(5-phospho-D-ribosyl)imidazole-4-carboxylate + H+ -> 5-amino-1-(5-phospho-D-ribosyl)imidazole + CO2  (cytoplasm)
   Genes: (HMPREF1860_RS01500 and unknown gene) or HMPREF1860_RS01500

2. 5-Nucleotidase (IMP) (NTD11), EC 3.1.3.5, 3.1.3.99
   H2O + IMP -> Inosine + phosphate  (cytoplasm)
   Genes: HMPREF1860_RS06910 or HMPREF1860_RS06905 or HMPREF1860_RS01710

3. Purine-Nucleoside Phosphorylase (Inosine) (PUNP5), EC 2.4.2.1, 2.4.2.15
   Inosine + phosphate <-> Hypoxanthine + alpha-D-Ribose 1-phosphate  (cytoplasm)
   Genes: HMPREF1860_RS08655 or HMPREF1860_RS09780

4. Purine-Nucleoside Phosphorylase (Deoxyinosine) (PUNP6), EC 2.4.2.1, 2.4.2.4
   Deoxyinosine + phosphate <-> 2-Deoxy-D-ribose 1-phosphate + Hypoxanthine  (cytoplasm)
   Genes: HMPREF1860_RS09780 or HMPREF1860_RS08655

5. Purine-Nucleoside Phosphorylase (Deoxyadenosine) (PUNP2), EC 2.4.2.1
   2-deoxyadenosine + phosphate <-> 2-Deoxy-D-ribose 1-phosphate + Adenine  (cytoplasm)
   Genes: HMPREF1860_RS08655 or HMPREF1860_RS09780

6. Purine-Nucleoside Phosphorylase (Deoxyguanosine) (PUNP4), EC 2.4.2.1, 2.4.2.4
   Deoxyguanosine + phosphate <-> 2-Deoxy-D-ribose 1-phosphate + Guanine  (cytoplasm)
   Genes: HMPREF1860_RS08655 or HMPREF1860_RS09780

7. Guanine Deaminase (GUAD), EC 3.5.4.3
   Guanine + H2O + H+ -> Ammonium + Xanthine  (cytoplasm)
   Genes: HMPREF1860_RS01800

8. Xanthine phosphoribosyltransferase, reversible (XPPTr), EC 2.4.2.22, 2.4.2.8
   Diphosphate + Xanthosine 5-phosphate <-> 5-Phospho-alpha-D-ribose 1-diphosphate + Xanthine  (cytoplasm)
   Genes: HMPREF1860_RS06860 or HMPREF1860_RS01980

9. Purine-Nucleoside Phosphorylase (Guanosine) (PUNP3), EC 2.4.2.1, 2.4.2.15
   Guanosine + phosphate <-> Guanine + alpha-D-Ribose 1-phosphate  (cytoplasm)
   Genes: HMPREF1860_RS09780 or HMPREF1860_RS08655

Genes: HMPREF1860_RS01500, HMPREF1860_RS01800, HMPREF1860_RS06910, HMPREF1860_RS06905, HMPREF1860_RS01710, HMPREF1860_RS08655, HMPREF1860_RS09780, HMPREF1860_RS06860, HMPREF1860_RS01980